Homologous recombination - Methanocorpusculum labreanum
KEGG pathway mla03440
Organism: Methanocorpusculum labreanum (Prokaryotes > Archaea > Methanobacteriota > Methanocorpusculum)
Projected from a reference pathway through KEGG orthologs, so not all of it need apply to this organism.
Class: Genetic Information Processing > Replication and repair

Homologous recombination (HR) is essential for the accurate repair of DNA double-strand breaks (DSBs), potentially lethal lesions. HR takes place in the late S-G2 phase of the cell cycle and involves the generation of a single-stranded region of DNA, followed by strand invasion, formation of a Holliday junction, DNA synthesis using the intact strand as a template, branch migration and resolution. It is investigated that RecA/Rad51 family proteins play a central role. The breast cancer susceptibility protein Brca2 and the RecQ helicase BLM (Bloom syndrome mutated) are tumor suppressors that maintain genome integrity, at least in part, through HR.

Genes:
- Mlab_0289: phosphoesterase, RecJ domain protein [K07462; EC 3.1.-.-]
- Mlab_1347: phosphoesterase, DHHA1 [K07462; EC 3.1.-.-]
- Mlab_0066: putative transcriptional regulator [K03655; EC 5.6.2.4]
- Mlab_0888: putative transcriptional regulator [K03655; EC 5.6.2.4]
- Mlab_0928: Exonuclease, RNase T and DNA polymerase III [K02342; EC 2.7.7.7]
